One subsystem of EMBL GEMs Prochlorococcus marinus str MIT 9515, a genome-scale metabolic model of Prochlorococcus marinus str MIT 9515: 4 reactions and 1 gene.
The model file names no subsystems; reactions are grouped by the subsystem or pathway that their identifiers have in BiGG, VMH, KEGG or MetaCyc, so a group may be only a fragment of its pathway.

- Betaine aldehyde + H2O + NAD+ → Glycine betaine + 2 H+ + NADH in the cytosol. Betaine-aldehyde dehydrogenase (EC 1.2.1.8), no gene assigned.
- Glycine betaine + L-Homocysteine → L-Methionine + N,N-Dimethylglycine in the cytosol. Betaine-homocysteine S-methyltransferase (EC 2.1.1.5), no gene assigned.
- FAD + H2O + N,N-Dimethylglycine ⇌ FADH2 + Formaldehyde + Sarcosine in the cytosol. DMGDH, no gene assigned.
- Glycine + H+ + Lipoylprotein → CO2 + S Aminomethyldihydrolipoylprotein in the cytosol. Glycine-cleavage complex (EC 1.4.4.2), encoded by WP_011821149.1.

Subsystem: Glycine, serine and threonine metabolism